Organism: Zymobacter palmae IAM14233, genome GCF_003610015.1 (Gammaproteobacteria); 2 of 5 orthologous groups of one pathway present.

- Apt, Adenine/guanine phosphoribosyltransferases (COG0503; EC 2.4.2.7): ZBT109_RS04700 (WP_051524183.1, 195 aa), ZBT109_RS04705 (WP_038279428.1, 153 aa)
  AMP + diphosphate = 5-phospho-alpha-D-ribose 1-diphosphate + adenine
- HptA, Hypoxanthine-guanine phosphoribosyltransferase (COG0634; EC 2.4.2.8): ZBT109_RS09450 (WP_051523797.1, 193 aa)
  IMP + diphosphate = hypoxanthine + 5-phospho-alpha-D-ribose 1-diphosphate
Not found in this genome: DeoD (COG0813), XapA (COG0005), Hpt1 (COG2236)

Pathway or system: Purine salvage.
